Peptidoglycan biosynthesis in Duganella phyllosphaerae

Class: Cell wall biogenesis. Proteins placed by automatic annotation (unreviewed entries).

Member: D-alanine--D-alanine ligase (EC 6.3.2.4). Genes: ddl (DUPY_23130, A0A1E7WNF0)
  2 D-alanine + ATP = D-alanyl-D-alanine + ADP + phosphate + H(+) [RHEA:11224]
Member: UDP-N-acetylmuramate dehydrogenase (EC 1.3.1.98). Genes: murB (DUPY_44050, A0A1E7WCC7)
  UDP-N-acetyl-alpha-D-muramate + NADP(+) = UDP-N-acetyl-3-O-(1-carboxyvinyl)-alpha-D-glucosamine + NADPH + H(+) [RHEA:12248]
Member: glutamate racemase (EC 5.1.1.3). Genes: murI (DUPY_52930, A0A1E7W4R3)
  L-glutamate = D-glutamate [RHEA:12813]
Member: UDP-N-acetylmuramoyl-L-alanine--D-glutamate ligase (EC 6.3.2.9). Genes: murD (DUPY_23170, A0A1E7WNE3)
  UDP-N-acetyl-alpha-D-muramoyl-L-alanine + D-glutamate + ATP = UDP-N-acetyl-alpha-D-muramoyl-L-alanyl-D-glutamate + ADP + phosphate + H(+) [RHEA:16429]
Member: UDP-N-acetylglucosamine 1-carboxyvinyltransferase (EC 2.5.1.7). Genes: murA (DUPY_36840, A0A1E7WFI3)
  phosphoenolpyruvate + UDP-N-acetyl-alpha-D-glucosamine = UDP-N-acetyl-3-O-(1-carboxyvinyl)-alpha-D-glucosamine + phosphate [RHEA:18681]
Member: UDP-N-acetylmuramate--L-alanine ligase (EC 6.3.2.8). Genes: murC (DUPY_23140, A0A1E7WND4)
  UDP-N-acetyl-alpha-D-muramate + L-alanine + ATP = UDP-N-acetyl-alpha-D-muramoyl-L-alanine + ADP + phosphate + H(+) [RHEA:23372]
Member: UDP-N-acetylmuramoyl-L-alanyl-D-glutamate--2,6-diaminopimelate ligase (EC 6.3.2.13). Genes: murE (DUPY_23200, A0A1E7WND8)
  UDP-N-acetyl-alpha-D-muramoyl-L-alanyl-D-glutamate + meso-2,6-diaminopimelate + ATP = UDP-N-acetyl-alpha-D-muramoyl-L-alanyl-gamma-D-glutamyl-meso-2,6-diaminopimelate + ADP + phosphate + H(+) [RHEA:23676]
Member: peptidoglycan glycosyltransferase (EC 2.4.99.28). Genes: mrcA_2 (DUPY_52190, A0A1E7W6K2), mrdB_2 (DUPY_49790, A0A1E7W7G4), mrdB_1 (DUPY_49780, A0A1E7W7K0), pbpG_3 (DUPY_41870, A0A1E7WD82), mtgA (DUPY_39150, A0A1E7WEB5), ftsW (DUPY_23160, A0A1E7WND3), mrcA_1 (DUPY_03040, A0A1E7X7K0)
  [GlcNAc-(1->4)-Mur2Ac(oyl-L-Ala-gamma-D-Glu-L-Lys-D-Ala-D-Ala)](n)-di-trans,octa-cis-undecaprenyl diphosphate + beta-D-GlcNAc-(1->4)-Mur2Ac(oyl-L-Ala-gamma-D-Glu-L-Lys-D-Ala-D-Ala)-di-trans,octa-cis-undecaprenyl diphosphate = [GlcNAc-(1->4)-Mur2Ac(oyl-L-Ala-gamma-D-Glu-L-Lys-D-Ala-D-Ala)](n+1)-di-trans,octa-cis-undecaprenyl diphosphate + di-trans,octa-cis-undecaprenyl diphosphate + H(+) [RHEA:23708]
Member: UDP-N-acetylmuramoyl-tripeptide--D-alanyl-D-alanine ligase (EC 6.3.2.10). Genes: murF (DUPY_23190, A0A1E7WNJ4)
  D-alanyl-D-alanine + UDP-N-acetyl-alpha-D-muramoyl-L-alanyl-gamma-D-glutamyl-meso-2,6-diaminopimelate + ATP = UDP-N-acetyl-alpha-D-muramoyl-L-alanyl-gamma-D-glutamyl-meso-2,6-diaminopimeloyl-D-alanyl-D-alanine + ADP + phosphate + H(+) [RHEA:28374]
Member: phospho-N-acetylmuramoyl-pentapeptide-transferase (EC 2.7.8.13). Genes: mraY (DUPY_23180, A0A1E7WNF5)
  UDP-N-acetyl-alpha-D-muramoyl-L-alanyl-gamma-D-glutamyl-meso-2,6-diaminopimeloyl-D-alanyl-D-alanine + di-trans,octa-cis-undecaprenyl phosphate = di-trans,octa-cis-undecaprenyl diphospho-N-acetyl-alpha-D-muramoyl-L-alanyl-D-glutamyl-meso-2,6-diaminopimeloyl-D-alanyl-D-alanine + UMP [RHEA:28386]
Member: undecaprenyldiphospho-muramoylpentapeptide beta-N-acetylglucosaminyltransferase (EC 2.4.1.227). Genes: murG (DUPY_23150, A0A1E7WNF6)
  di-trans,octa-cis-undecaprenyl diphospho-N-acetyl-alpha-D-muramoyl-L-alanyl-D-glutamyl-meso-2,6-diaminopimeloyl-D-alanyl-D-alanine + UDP-N-acetyl-alpha-D-glucosamine = di-trans,octa-cis-undecaprenyl diphospho-[N-acetyl-alpha-D-glucosaminyl-(1->4)]-N-acetyl-alpha-D-muramoyl-L-alanyl-D-glutamyl-meso-2,6-diaminopimeloyl-D-alanyl-D-alanine + UDP + H(+) [RHEA:31227]
Other members. Genes: spoVD_1 (DUPY_49770, A0A1E7W7L3), spoVD_2 (DUPY_49800, A0A1E7W7M3), dacC (DUPY_47290, A0A1E7W9G7), ykuD (DUPY_26770, A0A1E7WKR4), penA (DUPY_23210, A0A1E7WND9), murJ (DUPY_14690, A0A1E7X1B2)
